Organism: Chinchilla lanigera
Source: Rat Genome Database Pathway Ontology annotations
Evidence codes: ISO sequence orthology

Genes annotated directly (1):
- Mbl2 (mannose binding lectin 2): ISO PMID:9920905

Pathway: lectin complement pathway
The lectin pathway is one of the three biochemical pathways of the complement system. It is activated by microbial polysaccharides binding to circulating lectins.
Identifier: PW:0000504
Parent terms: is a complement system pathway
